Organism: Actinomadura harenae. Proteins placed by automatic annotation (unreviewed entries).

Sub-pathway: menaquinol from 1,4-dihydroxy-2-naphthoate
Step 1 of 2: 1,4-dihydroxy-2-naphthoate polyprenyltransferase (EC 2.5.1.74). Genes: menA (EBO15_30235, A0A3M2LP36)
  an all-trans-polyprenyl diphosphate + 1,4-dihydroxy-2-naphthoate + H(+) = a 2-demethylmenaquinol + CO2 + diphosphate [RHEA:26478]
Step 2 of 2: demethylmenaquinone methyltransferase (EC 2.1.1.163). Genes: menG (EBO15_01835, A0A3M2MDN6)
  a 2-demethylmenaquinol + S-adenosyl-L-methionine = a menaquinol + S-adenosyl-L-homocysteine + H(+) [RHEA:42640]

Not placed at a step:
Member: o-succinylbenzoate synthase (EC 4.2.1.113). Genes: menC (EBO15_28080, A0A3M2LRC7)
  (1R,6R)-6-hydroxy-2-succinyl-cyclohexa-2,4-diene-1-carboxylate = 2-succinylbenzoate + H2O [RHEA:10196]
Member: 2-succinyl-5-enolpyruvyl-6-hydroxy-3-cyclohexene-1-carboxylic-acid synthase (EC 2.2.1.9). Genes: menD (EBO15_28085, A0A3M2LYA4)
  isochorismate + 2-oxoglutarate + H(+) = 5-enolpyruvoyl-6-hydroxy-2-succinyl-cyclohex-3-ene-1-carboxylate + CO2 [RHEA:25593]
Member: 1,4-dihydroxy-2-naphthoyl-CoA synthase (EC 4.1.3.36). Genes: menB (EBO15_28075, A0A3M2LS98)
  2-succinylbenzoyl-CoA + H(+) = 1,4-dihydroxy-2-naphthoyl-CoA + H2O [RHEA:26562]
Other members. Genes: menC (EBO15_38790, A0A3M2LHW3), menC (EBO15_35325, A0A3M2LLB2), menC (EBO15_03680, A0A3M2MCW3)

Pathway: menaquinone biosynthesis (quinol/quinone metabolism) in Actinomadura harenae.
